Pathway: D-Alanine metabolism - Bacillus subtilis subsp. subtilis 168
KEGG pathway bsu00473
Organism: Bacillus subtilis subsp. subtilis 168 (Prokaryotes > Bacteria > Bacilli > Bacillus)
Class: Metabolism > Metabolism of other amino acids

Reactions:
- L-Alanine <=> D-Alanine (R00401, EC 5.1.1.1). Catalysed by alanine racemase: alrA (BSU04640), alrB (BSU17640).
- D-Alanine <=> Pyruvate. D-Alanine + 2-Oxoglutarate <=> Pyruvate + D-Glutamate (R01148, EC 2.6.1.21). Catalysed by D-alanine transaminase: dat (BSU09670).
- D-Alanine => D-Alanyl-D-alanine. ATP + 2 D-Alanine <=> ADP + Orthophosphate + D-Alanyl-D-alanine (R01150, EC 6.3.2.4). Catalysed by D-alanine-D-alanine ligase: ddl (BSU04560).
- D-Alanine <=> Pyruvate. D-Amino acid + Pyruvate <=> 2-Oxo acid + D-Alanine (R01344, EC 2.6.1.21). Catalysed by D-alanine transaminase: dat.
- D-Alanine => O-D-Alanyl-poly(ribitol phosphate). ATP + D-Alanine + Poly(ribitol phosphate) <=> AMP + Diphosphate + O-D-Alanyl-poly(ribitol phosphate) (R02718, EC 6.1.1.13). Catalysed by D-alanine--poly(phosphoribitol) ligase subunit 1: dltA (BSU38500); D-alanine--poly(phosphoribitol) ligase subunit 2: dltC (BSU38520).

Compounds on the reference map, across all species:
Pyruvate; L-Alanine; D-Alanine; D-Alanyl-D-alanine; O-D-Alanyl-poly(ribitol phosphate); D-Alanyl-alanyl-poly(glycerolphosphate)

Related pathways:
- Glycolysis / Gluconeogenesis; Alanine, aspartate and glutamate metabolism; Selenocompound metabolism; Cyanoamino acid metabolism; D-Arginine and D-ornithine metabolism; Peptidoglycan biosynthesis
